L-phenylalanine degradation in Owenweeksia hongkongensis DSM 17368

Class: Amino-acid degradation. Proteins placed by automatic annotation (unreviewed entries).

Other members. Genes: Oweho_0924 (G8R3B4)
